Organism: Gossypium hirsutum
Source: MapMan bin assignment (PLAZA 5.0)

Genes assigned to this bin (2):
- Gohir.A13G056600
- Gohir.D13G065300

MapMan bin: Coenzyme metabolism > lipoic acid biosynthesis > lipoate synthase
Identifier: 7.15.1
Parent bin: Coenzyme metabolism > lipoic acid biosynthesis
